Pathway: Nitrogen metabolism - Bufo gargarizans (Asiatic toad)
KEGG pathway bgar00910
Organism: Bufo gargarizans (Asiatic toad) (Eukaryotes > Animals > Amphibians > Anura)
The steps and any description are KEGG's general ones. This genome's genes are matched to them by orthology.
Class: Metabolism > Energy metabolism

Reactions
* Ammonia => Carbamoyl phosphate. 2 ATP + Ammonia + CO2 + H2O <=> 2 ADP + Orthophosphate + Carbamoyl phosphate (R00149, EC 6.3.4.16). Catalysed by carbamoyl-phosphate synthase (ammonia): CPS1 (122945871).
* Ammonia => L-Glutamine. ATP + L-Glutamate + Ammonia <=> ADP + Orthophosphate + L-Glutamine (R00253, EC 6.3.1.2). Catalysed by glutamine synthetase: 122929651, GLUL (122943095), 122946342.
* L-Glutamate <=> Ammonia. L-Glutamate + NAD+ + H2O <=> 2-Oxoglutarate + Ammonia + NADH + H+ (R00243, EC 1.4.1.3). Catalysed by glutamate dehydrogenase (NAD(P)+): GLUD1 (122940292).
* L-Glutamate <=> Ammonia. L-Glutamate + NADP+ + H2O <=> 2-Oxoglutarate + Ammonia + NADPH + H+ (R00248, EC 1.4.1.3). Catalysed by glutamate dehydrogenase (NAD(P)+): GLUD1.
* CO2 => HCO3-. HCO3- + H+ <=> CO2 + H2O (R10092, EC 4.2.1.1). Catalysed by carbonic anhydrase: 122919434, CA5A (122920460), CA14 (122921849), 122923818, 122923819, CA6 (122928698), CA12 (122929695), 122934386, 122935556, 122935558, CA8 (122938456), 122938965; carbonic anhydrase 2: 122922744, 122937783; carbonic anhydrase 4: CA4 (122931546).
